One subsystem of AGORA2 Enterococcus gallinarum ERR2221218, a genome-scale metabolic model of Enterococcus gallinarum ERR2221218, version 2.01: 18 reactions and 4 genes.

reaction | equation | compartment | EC | gene rule | PMID
Hydrolysis of L-alanyl-L-aspartate | L-alanyl-L-aspartate + H2O <-> L-alanine + L-aspartate | cytosol | 3.4.11.23 | ERR2221218.contigs.RAST.CDS.303 or (ERR2221218.contigs.RAST.CDS.3054 or ERR2221218.contigs.RAST.CDS.1107) or ERR2221218.contigs.RAST.CDS.2897 | -
Hydrolysis of L-alanyl-L-glutamine | L-alanyl-L-glutamine + H2O <-> L-alanine + L-glutamine | cytosol | 3.4.11.23 | ERR2221218.contigs.RAST.CDS.303 or (ERR2221218.contigs.RAST.CDS.1107 or ERR2221218.contigs.RAST.CDS.3054) or ERR2221218.contigs.RAST.CDS.2897 | -
Hydrolysis of L-alanyl-L-glutamate | L-alanyl-L-glutamate + H2O <-> L-alanine + L-glutamate | cytosol | 3.4.11.23 | ERR2221218.contigs.RAST.CDS.303 or (ERR2221218.contigs.RAST.CDS.3054 or ERR2221218.contigs.RAST.CDS.1107) or ERR2221218.contigs.RAST.CDS.2897 | -
Hydrolysis of L-alanylglycine | L-alanylglycine + H2O <-> L-alanine + Glycine | cytosol | 3.4.11.23 | ERR2221218.contigs.RAST.CDS.303 or (ERR2221218.contigs.RAST.CDS.3054 or ERR2221218.contigs.RAST.CDS.1107) or ERR2221218.contigs.RAST.CDS.2897 | -
Hydrolysis of L-alanyl-L-histidine | L-alanyl-L-histidine + H2O <-> L-alanine + L-histidine | cytosol | 3.4.11.23 | ERR2221218.contigs.RAST.CDS.303 or (ERR2221218.contigs.RAST.CDS.3054 or ERR2221218.contigs.RAST.CDS.1107) or ERR2221218.contigs.RAST.CDS.2897 | -
Hydrolysis of L-alanyl-L-leucine | L-alanyl-L-leucine + H2O <-> L-alanine + L-leucine | cytosol | 3.4.11.23 | ERR2221218.contigs.RAST.CDS.303 or (ERR2221218.contigs.RAST.CDS.1107 or ERR2221218.contigs.RAST.CDS.3054) or ERR2221218.contigs.RAST.CDS.2897 | -
Hydrolysis of L-alanyl-L-threonine | L-alanyl-L-threonine + H2O <-> L-alanine + L-threonine | cytosol | 3.4.11.23 | ERR2221218.contigs.RAST.CDS.303 or (ERR2221218.contigs.RAST.CDS.1107 or ERR2221218.contigs.RAST.CDS.3054) or ERR2221218.contigs.RAST.CDS.2897 | -
Hydrolysis of L-methionyl-L-alanine | H2O + L-methionyl-L-alanine <-> L-alanine + L-methionine | cytosol | 3.4.11.23 | ERR2221218.contigs.RAST.CDS.303 or (ERR2221218.contigs.RAST.CDS.3054 or ERR2221218.contigs.RAST.CDS.1107) or ERR2221218.contigs.RAST.CDS.2897 | -
Hydrolysis of Glycyl-L-methionine | Glycyl-L-methionine + H2O <-> Glycine + L-methionine | cytosol | 3.4.11.23 | ERR2221218.contigs.RAST.CDS.303 or (ERR2221218.contigs.RAST.CDS.1107 or ERR2221218.contigs.RAST.CDS.3054) or ERR2221218.contigs.RAST.CDS.2897 | -
Hydrolysis of Glycyl-L-asparagine | Glycyl-L-asparagine + H2O <-> L-asparagine + Glycine | cytosol | 3.4.11.23 | ERR2221218.contigs.RAST.CDS.303 or (ERR2221218.contigs.RAST.CDS.3054 or ERR2221218.contigs.RAST.CDS.1107) or ERR2221218.contigs.RAST.CDS.2897 | -
Hydrolysis of Glycyl-L-aspartate | Glycyl-L-aspartate + H2O <-> L-aspartate + Glycine | cytosol | 3.4.11.23 | ERR2221218.contigs.RAST.CDS.303 or (ERR2221218.contigs.RAST.CDS.1107 or ERR2221218.contigs.RAST.CDS.3054) or ERR2221218.contigs.RAST.CDS.2897 | -
Hydrolysis of Glycyl-L-glutamine | Glycyl-L-glutamine + H2O <-> L-glutamine + Glycine | cytosol | 3.4.11.23 | ERR2221218.contigs.RAST.CDS.303 or (ERR2221218.contigs.RAST.CDS.3054 or ERR2221218.contigs.RAST.CDS.1107) or ERR2221218.contigs.RAST.CDS.2897 | -
Hydrolysis of Glycyl-L-glutamate | Glycyl-L-glutamate + H2O <-> L-glutamate + Glycine | cytosol | 3.4.11.23 | ERR2221218.contigs.RAST.CDS.303 or (ERR2221218.contigs.RAST.CDS.3054 or ERR2221218.contigs.RAST.CDS.1107) or ERR2221218.contigs.RAST.CDS.2897 | -
Hydrolysis of Glycylleucine | Glycylleucine + H2O <-> Glycine + L-leucine | cytosol | 3.4.11.2 | ERR2221218.contigs.RAST.CDS.303 or (ERR2221218.contigs.RAST.CDS.1107 or ERR2221218.contigs.RAST.CDS.3054) or ERR2221218.contigs.RAST.CDS.2897 | -
Hydrolysis of Glycylphenylalanine | Glycylphenylalanine + H2O <-> Glycine + L-phenylalanine | cytosol | 3.4.11.2 | ERR2221218.contigs.RAST.CDS.303 or (ERR2221218.contigs.RAST.CDS.1107 or ERR2221218.contigs.RAST.CDS.3054) or ERR2221218.contigs.RAST.CDS.2897 | -
Hydrolysis of Prolylglycine | Glycylproline + H2O <-> Glycine + L-proline | cytosol | 3.4.13.18 | ERR2221218.contigs.RAST.CDS.303 or (ERR2221218.contigs.RAST.CDS.3054 or ERR2221218.contigs.RAST.CDS.1107) or ERR2221218.contigs.RAST.CDS.2897 | -
Hydrolysis of Glycyl-L-tyrosine | Glycyl-L-tyrosine + H2O <-> Glycine + L-tyrosine | cytosol | 3.4.11.23 | ERR2221218.contigs.RAST.CDS.303 or (ERR2221218.contigs.RAST.CDS.3054 or ERR2221218.contigs.RAST.CDS.1107) or ERR2221218.contigs.RAST.CDS.2897 | -
Gly-Cys aminopeptidase | Gly-Cys + H2O -> L-cysteine + Glycine | cytosol | - | ERR2221218.contigs.RAST.CDS.303 or (ERR2221218.contigs.RAST.CDS.3054 or ERR2221218.contigs.RAST.CDS.1107) or ERR2221218.contigs.RAST.CDS.2897 | -

Genes: ERR2221218.contigs.RAST.CDS.303, ERR2221218.contigs.RAST.CDS.3054, ERR2221218.contigs.RAST.CDS.1107, ERR2221218.contigs.RAST.CDS.2897

Subsystem: Peptide metabolism